One subsystem of AGORA2 Clostridium sticklandii DSM 519, a genome-scale metabolic model of Clostridium sticklandii DSM 519, version 2.01: 12 reactions and 17 genes.

1. 4-amino-5-hydroxymethyl-2-methylpyrimidine synthetase
   5-amino-1-(5-phospho-D-ribosyl)imidazole + H2O → 4-Amino-5-hydroxymethyl-2-methylpyrimidine + glycolaldehyde + 0.5 O2 + phosphate  (cytosol)
   Genes: g.1828.peg.1409

2. hydroxymethylpyrimidine kinase (ATP), EC 2.7.1.49
   4-Amino-5-hydroxymethyl-2-methylpyrimidine + ATP → 4-Amino-2-methyl-5-phosphomethylpyrimidine + ADP + H+  (cytosol)
   Genes: 499177.3.peg.1998

3. phosphomethylpyrimidine kinase, EC 2.7.4.7
   4-Amino-2-methyl-5-phosphomethylpyrimidine + ATP → 2-Methyl-4-amino-5-hydroxymethylpyrimidine diphosphate + ADP  (cytosol)
   Genes: 499177.3.1998_18.peg

4. thiamine-phosphate diphosphorylase, EC 2.5.1.3
   2-Methyl-4-amino-5-hydroxymethylpyrimidine diphosphate + 4-Methyl-5-(2-phosphoethyl)-thiazole + H+ → Diphosphate + Thiamin monophosphate  (cytosol)
   Genes: 499177.3.peg.1996

5. Thiamine-phosphate diphosphorylase
   2-Methyl-4-amino-5-hydroxymethylpyrimidine diphosphate + 4-Methyl-5-[2-(phosphonooxy)ethyl]-1,3-thiazole-2-carboxylate + 2 H+ ⇌ CO2 + Diphosphate + Thiamin monophosphate  (cytosol)
   Genes: 499177.3.1996_5.peg

6. 4-amino-2-methyl-5-phosphomethylpyrimidine synthetase
   5-amino-1-(5-phospho-D-ribosyl)imidazole + H2O + NAD+ → 4-Amino-2-methyl-5-phosphomethylpyrimidine + 2 Formate + 3 H+ + NADH  (cytosol)
   Genes: 499177.3.peg.1995

7. 4-amino-2-methyl-5-phosphomethylpyrimidine synthetase
   5-amino-1-(5-phospho-D-ribosyl)imidazole + S-Adenosyl-L-methionine → 4-Amino-2-methyl-5-phosphomethylpyrimidine + carbon monoxide + 5-Deoxyadenosine + Formate + 2 H+ + L-methionine  (cytosol)
   Genes: 499177.3.1995_16.peg

8. tRNA uracil 4-sulfurtransferase
   Adenylyl-[ThiS protein] + S-sulfanylcysteine-[IscS protein] + NADPH ⇌ AMP + HS-[IscS protein] + NADP+ + Thiocarboxy-[ThiS protein]  (cytosol)
   Genes: 499177.3.1435_15.peg

9. thiazole phosphate synthesis
   ATP + L-cysteine + 1-deoxy-D-xylulose 5-phosphate + L-tyrosine → 4-Hydroxy-benzyl alcohol + 4-Methyl-5-(2-phosphoethyl)-thiazole + L-alanine + AMP + CO2 + H2O + H+ + Diphosphate  (cytosol)
   Genes: unknown gene and (g.1828.peg.1518 or g.1828.peg.1586 or g.1828.peg.645 or g.1828.peg.986 or g.1828.peg.2340) and unknown gene and g.1828.peg.667 and unknown genes

10. Thiamin Pyrophosphokinase (Ec 2.7.6.2)
   ATP + Thiamin → AMP + H+ + Thiamine diphosphate  (cytosol)
   Genes: g.1828.peg.692

11. thiaminase, EC 3.5.99.2
   H2O + Thiamin → 4-Amino-5-hydroxymethyl-2-methylpyrimidine + 4-Methyl-5-(2-hydroxyethyl)-thiazole + H+  (cytosol)
   Genes: g.1828.peg.2079

12. hydroxyethylthiazole kinase, EC 2.7.1.50
   4-Methyl-5-(2-hydroxyethyl)-thiazole + ATP → 4-Methyl-5-(2-phosphoethyl)-thiazole + ADP + H+  (cytosol)
   Genes: g.1828.peg.1701

Genes: g.1828.peg.1409, 499177.3.peg.1995, 499177.3.1995_16.peg, g.1828.peg.1701, 499177.3.peg.1998, 499177.3.1998_18.peg, 499177.3.1435_15.peg, g.1828.peg.1518, g.1828.peg.1586, g.1828.peg.645, g.1828.peg.986, g.1828.peg.2340, g.1828.peg.667, g.1828.peg.692, g.1828.peg.2079, 499177.3.peg.1996, 499177.3.1996_5.peg

Subsystem: Thiamine metabolism